A KEGG organism pathway
Organism: Leclercia pneumoniae (Prokaryotes > Bacteria > Enterobacteria > Leclercia)
Derived from the reference map by orthology, which does not show that the pathway is active here.
Only part of this genome's gene assignments is listed here.

Interactions and regulation (reference wiring, genes placed by orthology)
* moaD binds moeB.
* moaD activates moaE.
* tusB activates tusC.
* tusA activates tusD.
* tusD activates tusC and tusE.
* tusE activates mnmA by binding.

Genes
* mnmA (KQ929_12275): tRNA-uridine 2-sulfurtransferase [K00566; EC 2.8.1.13]
* sseA (KQ929_05135): thiosulfate/3-mercaptopyruvate sulfurtransferase [K01011; EC 2.8.1.1, 2.8.1.2]
* thiI (KQ929_16020): tRNA uracil 4-sulfurtransferase [K03151; EC 2.8.1.4]
* thiS (KQ929_19525): sulfur carrier protein [K03154]
* moaE (KQ929_14330): molybdopterin synthase catalytic subunit [K03635; EC 2.8.1.12]
* moaD (KQ929_14335): sulfur-carrier protein [K03636]
* moaC (KQ929_14340): cyclic pyranopterin monophosphate synthase [K03637; EC 4.6.1.17]
* moaB (KQ929_14345): molybdopterin adenylyltransferase [K03638; EC 2.7.7.75]
* moaA (KQ929_14350): GTP 3',8-cyclase [K03639; EC 4.1.99.22]
* mog (KQ929_17505): molybdopterin adenylyltransferase [K03831; EC 2.7.7.75]
* tusA (KQ929_00825): tRNA 2-thiouridine synthesizing protein A [K04085; EC 2.8.1.-]
* tusD (KQ929_01420): tRNA 2-thiouridine synthesizing protein D [K07235; EC 2.8.1.-]
* tusC (KQ929_01425): tRNA 2-thiouridine synthesizing protein C [K07236]
* tusB (KQ929_01430): tRNA 2-thiouridine synthesizing protein B [K07237]
* tusE (KQ929_13095): tRNA 2-thiouridine synthesizing protein E [K11179; EC 2.8.1.-]
* moeB (KQ929_14055): molybdopterin-synthase adenylyltransferase [K21029; EC 2.7.7.80]

The pathway described above: Sulfur relay system - Leclercia pneumoniae
KEGG pathway lpnu04122
Class: Genetic Information Processing > Folding, sorting and degradation
